PWY3O-1743 in Corynebacterium pseudopelargi
Subsystem of Corynebacterium-Pseudopelargi (paromita98/RECONSTRUCTION-OF-GENOME-SCALE-METABOLIC-MODEL), a genome-scale metabolic model of Corynebacterium pseudopelargi. It holds 3 reactions and 1 gene.

1. ATP:D-mannose 6-phosphotransferase, EC 2.7.1.7
   ATP + D-Mannose => H+ + ADP + D-mannose-6-phosphate  (cytosol)
   KEGG R01326; MetaNetX MNXR95795

2. D-mannose-6-phosphate aldose-ketose-isomerase, EC 5.3.1.8
   D-mannose-6-phosphate <=> D-fructose-6-phosphate  (cytosol)
   Genes: NZ_CP033898_1_1817575_1816442
   KEGG R00772; MetaNetX MNXR106679

3. D-mannose-6-phosphate aldose-ketose-isomerase, EC 5.3.1.8
   D-mannose-6-phosphate <=> 6-O-phosphonato-beta-D-fructofuranose  (cytosol)
   Genes: NZ_CP033898_1_1817575_1816442